Organism: Saccharomonospora xinjiangensis XJ-54. Proteins placed by automatic annotation (unreviewed entries).

Member: aconitate hydratase (EC 4.2.1.3). Genes: SacxiDRAFT_3981 (I0V7R9)
  citrate = D-threo-isocitrate [RHEA:10336]
Member: 3-isopropylmalate dehydratase (EC 4.2.1.33). Genes: leuC (SacxiDRAFT_1072, I0UZN0)
  (2R,3S)-3-isopropylmalate = (2S)-2-isopropylmalate [RHEA:32287]

Pathway: propanoate degradation (organic acid metabolism) in Saccharomonospora xinjiangensis XJ-54.
